Organism: Mycolicibacterium vulneris. Proteins placed by automatic annotation (unreviewed entries).

Sub-pathway: L-valine from pyruvate
Step 1 of 4: acetolactate synthase (EC 2.2.1.6). Genes: B8W69_25300 (A0A1X2KMM2), B8W69_25305 (A0A1X2KMU6), B8W69_25080 (A0A1X2KP00), B8W69_18185 (A0A1X2KV24), B8W69_17840 (A0A1X2KW07), B8W69_17565 (A0A1X2KWX4), B8W69_10180 (A0A1X2L5V6), B8W69_06925 (A0A1X2L9W7), B8W69_05955 (A0A1X2LBH3)
  2 pyruvate + H(+) = (2S)-2-acetolactate + CO2 [RHEA:25249]
Step 2 of 4: ketol-acid reductoisomerase (NADP(+)) (EC 1.1.1.86); ketol-acid reductoisomerase [NAD(P)(+)] (EC 1.1.1.383). Genes: ilvC (B8W69_25295, A0A1X2KMU1)
  (2R)-2,3-dihydroxy-3-methylbutanoate + NADP(+) = (2S)-2-acetolactate + NADPH + H(+) [RHEA:22068]
  (2R,3R)-2,3-dihydroxy-3-methylpentanoate + NADP(+) = (S)-2-ethyl-2-hydroxy-3-oxobutanoate + NADPH + H(+) [RHEA:13493]
Step 3 of 4: dihydroxy-acid dehydratase (EC 4.2.1.9). Genes: ilvD (B8W69_18100, A0A1X2KW16)
  (2R,3R)-2,3-dihydroxy-3-methylpentanoate = (S)-3-methyl-2-oxopentanoate + H2O [RHEA:27694]
  (2R)-2,3-dihydroxy-3-methylbutanoate = 3-methyl-2-oxobutanoate + H2O [RHEA:24809]
Step 4 of 4: branched-chain-amino-acid transaminase (EC 2.6.1.42). Genes: B8W69_28540 (A0A1X2KIP6)
  L-isoleucine + 2-oxoglutarate = (S)-3-methyl-2-oxopentanoate + L-glutamate [RHEA:24801]
  L-valine + 2-oxoglutarate = 3-methyl-2-oxobutanoate + L-glutamate [RHEA:24813]
  L-leucine + 2-oxoglutarate = 4-methyl-2-oxopentanoate + L-glutamate [RHEA:18321]

Pathway: L-valine biosynthesis (amino-acid biosynthesis) in Mycolicibacterium vulneris.
